A KEGG organism pathway
Organism: Onthophagus taurus (bull-headed dung beetle) (Eukaryotes > Animals > Insects > Coleoptera)
Projected from a reference pathway through KEGG orthologs, so not all of it need apply to this organism.

[Reactions]
- 3-Methyl-2-oxobutanoic acid => L-Valine. L-Valine + 2-Oxoglutarate <=> 3-Methyl-2-oxobutanoic acid + L-Glutamate (R01214, EC 2.6.1.42). Catalysed by branched-chain amino acid aminotransferase: Bcat (111413669).
- (S)-3-Methyl-2-oxopentanoic acid => L-Isoleucine. L-Isoleucine + 2-Oxoglutarate <=> (S)-3-Methyl-2-oxopentanoic acid + L-Glutamate (R02199, EC 2.6.1.42). Catalysed by branched-chain amino acid aminotransferase: Bcat.
- L-Threonine => 2-Oxobutanoate. L-Threonine <=> 2-Oxobutanoate + Ammonia (R00996, EC 4.3.1.19). Catalysed by threonine dehydratase: 111418731, Srr (111424485).
- L-Leucine <=> 4-Methyl-2-oxopentanoate. L-Leucine + 2-Oxoglutarate <=> 4-Methyl-2-oxopentanoate + L-Glutamate (R01090, EC 2.6.1.42). Catalysed by branched-chain amino acid aminotransferase: Bcat.

Name of this pathway: Valine, leucine and isoleucine biosynthesis - Onthophagus taurus (bull-headed dung beetle)
KEGG pathway otu00290
Class: Metabolism > Amino acid metabolism
